Protein biosynthesis > mRNA quality control > NGD No-Go Decay > Ribosome-associated Quality Control (RQC) complex > component RQC2
Secale cereale, MapMan bin assignment (PLAZA 5.0)

Identifier: 17.3.3.2.3
Parent bin: Protein biosynthesis > mRNA quality control > NGD No-Go Decay > Ribosome-associated Quality Control (RQC) complex

Genes assigned to this bin (1):
- GWHGASIY024869
